Glycolysis in Paraphotobacterium marinum

Class: Carbohydrate degradation. Proteins placed by automatic annotation (unreviewed entries).

Sub-pathway: D-glyceraldehyde 3-phosphate and glycerone phosphate from D-glucose
Step 2 of 4: glucose-6-phosphate isomerase (EC 5.3.1.9). Genes: pgi (CF386_04170, A0A220VD95)
  alpha-D-glucose 6-phosphate = beta-D-fructose 6-phosphate [RHEA:11816]

Sub-pathway: D-glyceraldehyde 3-phosphate from glycerone phosphate
Step 1 of 1: triose-phosphate isomerase (EC 5.3.1.1). Genes: tpiA (CF386_02740, A0A220VCL5)
  D-glyceraldehyde 3-phosphate = dihydroxyacetone phosphate [RHEA:18585]

Sub-pathway: pyruvate from D-glyceraldehyde 3-phosphate
Step 2 of 5: phosphoglycerate kinase (EC 2.7.2.3). Genes: pgk (CF386_01870, A0A220VCD8)
  (2R)-3-phosphoglycerate + ATP = (2R)-3-phospho-glyceroyl phosphate + ADP [RHEA:14801]
Step 4 of 5: phosphopyruvate hydratase (EC 4.2.1.11). Genes: eno (CF386_01720, A0A220VC57)
  (2R)-2-phosphoglycerate = phosphoenolpyruvate + H2O [RHEA:10164]
Step 5 of 5: pyruvate kinase (EC 2.7.1.40). Genes: CF386_04360 (A0A220VDR2)
  pyruvate + ATP = phosphoenolpyruvate + ADP + H(+) [RHEA:18157]
